# RNA biosynthesis > DNA-dependent RNA polymerase (Pol) complexes > Pol I catalytic components

Organism: Musa acuminata
Source: MapMan bin assignment (PLAZA 5.0)

RNA biosynthesis > DNA-dependent RNA polymerase (Pol) complexes > Pol I catalytic components > subunit 1 (2):
Ma03_g29680, Ma07_g07980

RNA biosynthesis > DNA-dependent RNA polymerase (Pol) complexes > Pol I catalytic components > subunit 2 (1):
Ma08_g23670

Identifier: 15.1.1
Parent bin: RNA biosynthesis > DNA-dependent RNA polymerase (Pol) complexes
Child terms with annotated genes: RNA biosynthesis > DNA-dependent RNA polymerase (Pol) complexes > Pol I catalytic components > subunit 1 (2); RNA biosynthesis > DNA-dependent RNA polymerase (Pol) complexes > Pol I catalytic components > subunit 2 (1)
